Organism: Cyanidioschyzon merolae
Source: MapMan bin assignment (Mercator4 X4, Ensembl Plants 39)

Genes assigned to this bin (2):
- CYME_CMB051C (mitochondrial translation elongation factor Ts)
- tsf (elongation factor Ts)

MapMan bin: Protein biosynthesis > organelle translation machineries > translation elongation > EF-Ts elongation factor
Identifier: 17.6.4.2
Parent bin: Protein biosynthesis > organelle translation machineries > translation elongation
